Organism: Pelolinea submarina MO-CFX1, genome GCF_003966975.1 (Chloroflexota); 33 of 33 orthologous groups of one pathway present.

- RplA, Ribosomal protein L1 (COG0081): Pelsub_RS00100 (WP_116225047.1, 236 aa)
- RplB, Ribosomal protein L2 (COG0090): Pelsub_RS12820 (WP_116223349.1, 278 aa)
- RplC, Ribosomal protein L3 (COG0087): Pelsub_RS12835 (WP_232528638.1, 226 aa)
- RplD, Ribosomal protein L4 (COG0088): Pelsub_RS12830 (WP_116223347.1, 214 aa)
- RplE, Ribosomal protein L5 (COG0094): Pelsub_RS12775 (WP_116223358.1, 180 aa)
- RplF, Ribosomal protein L6P/L9E (COG0097): Pelsub_RS12760 (WP_116223361.1, 179 aa)
- RplI, Ribosomal protein L9 (COG0359): Pelsub_RS13560 (WP_116225573.1, 199 aa)
- RplJ, Ribosomal protein L10 (COG0244): Pelsub_RS00105 (WP_158674904.1, 176 aa)
- RplK, Ribosomal protein L11 (COG0080): Pelsub_RS00095 (WP_116225046.1, 141 aa)
- RplL, Ribosomal protein L7/L12 (COG0222): Pelsub_RS00110 (WP_116225049.1, 125 aa)
- RplM, Ribosomal protein L13 (COG0102): Pelsub_RS12690 (WP_198418357.1, 141 aa)
- RplN, Ribosomal protein L14 (COG0093): Pelsub_RS12785 (WP_116223356.1, 123 aa)
- RplO, Ribosomal protein L15 (COG0200): Pelsub_RS12740 (WP_116223365.1, 151 aa)
- RplP, Ribosomal protein L16/L10AE (COG0197): Pelsub_RS12800 (WP_116223353.1, 145 aa)
- RplQ, Ribosomal protein L17 (COG0203): Pelsub_RS12700 (WP_116223373.1, 125 aa)
- RplR, Ribosomal protein L18 (COG0256): Pelsub_RS12755 (WP_116223362.1, 121 aa)
- RplS, Ribosomal protein L19 (COG0335): Pelsub_RS00210 (WP_116225068.1, 115 aa)
- RplT, Ribosomal protein L20 (COG0292): Pelsub_RS12245 (WP_116223459.1, 117 aa)
- RplU, Ribosomal protein L21 (COG0261): Pelsub_RS15855 (WP_198418349.1, 177 aa)
- RplV, Ribosomal protein L22 (COG0091): Pelsub_RS12810 (WP_116223351.1, 111 aa)
- RplW, Ribosomal protein L23 (COG0089): Pelsub_RS12825 (WP_116223348.1, 100 aa)
- RplX, Ribosomal protein L24 (COG0198): Pelsub_RS12780 (WP_116223357.1, 109 aa)
- RplY, Ribosomal protein L25 (general stress protein Ctc) (COG1825): Pelsub_RS09020 (WP_116224061.1, 217 aa)
- RpmA, Ribosomal protein L27 (COG0211): Pelsub_RS11240 (WP_116223645.1, 87 aa)
- RpmB, Ribosomal protein L28 (COG0227): Pelsub_RS09255 (WP_116224017.1, 60 aa)
- RpmC, Ribosomal protein L29 (COG0255): Pelsub_RS12795 (WP_116223354.1, 70 aa)
- RpmD, Ribosomal protein L30/L7E (COG1841): Pelsub_RS12745 (WP_116223364.1, 65 aa)
- RpmE, Ribosomal protein L31 (COG0254): Pelsub_RS11235 (WP_126440511.1, 158 aa)
- RpmF, Ribosomal protein L32 (COG0333): Pelsub_RS09490 (WP_116223971.1, 63 aa)
- RpmG, Ribosomal protein L33 (COG0267): Pelsub_RS00075 (WP_116225043.1, 55 aa)
- RpmH, Ribosomal protein L34 (COG0230): Pelsub_RS07220 (WP_116224397.1, 56 aa)
- RpmI, Ribosomal protein L35 (COG0291): Pelsub_RS12240 (WP_116223460.1, 78 aa)
- RpmJ, Ribosomal protein L36 (COG0257): Pelsub_RS12725 (WP_116223368.1, 37 aa)

Pathway or system: Ribosome 50S subunit.
